One subsystem of EMBL GEMs Tessaracoccus lapidicaptus IPBSL 7, a genome-scale metabolic model of Tessaracoccus lapidicaptus IPBSL 7: 19 reactions and 19 genes.
The model file names no subsystems; reactions are grouped by the subsystem or pathway that their identifiers have in BiGG, VMH, KEGG or MetaCyc, so a group may be only a fragment of its pathway.

reaction | equation | compartment | EC | gene rule | PMID
3-deoxy-D-arabino-heptulosonate 7-phosphate synthetase | D-Erythrose 4-phosphate + H2O + Phosphoenolpyruvate => 2-Dehydro-3-deoxy-D-arabino-heptonate 7-phosphate + Phosphate | cytosol | 2.5.1.54 | WP_068752445.1 | -
3-dehydroquinate synthase | 2-Dehydro-3-deoxy-D-arabino-heptonate 7-phosphate => 3-Dehydroquinate + Phosphate | cytosol | 4.2.3.4 | WP_068751373.1 | -
3-dehydroquinate dehydratase, irreversible | 3-Dehydroquinate => 3-Dehydroshikimate + H2O | cytosol | 4.2.1.10 | WP_068750542.1 or WP_068750877.1 | -
Shikimate dehydrogenase | 3-Dehydroshikimate + H+ + NADPH <=> NADP+ + Shikimate | cytosol | 1.1.1.282 | WP_068751489.1 | -
Shikimate kinase | ATP + Shikimate => ADP + H+ + Shikimate 5-phosphate | cytosol | 2.7.1.71 | WP_068751372.1 | -
3-phosphoshikimate 1-carboxyvinyltransferase | Phosphoenolpyruvate + Shikimate 5-phosphate <=> 5-O-(1-Carboxyvinyl)-3-phosphoshikimate + Phosphate | cytosol | 2.5.1.19 | WP_068751267.1 | -
Chorismate synthase | 5-O-(1-Carboxyvinyl)-3-phosphoshikimate => Chorismate + Phosphate | cytosol | 4.2.3.5 | WP_068751371.1 | -
Anthranilate synthase | Chorismate + L-Glutamine => Anthranilate + L-Glutamate + H+ + Pyruvate | cytosol | 4.1.3.27 | WP_068751335.1 or WP_078920230.1 | -
Anthranilate phosphoribosyltransferase | Anthranilate + 5-Phospho-alpha-D-ribose 1-diphosphate => Diphosphate + N-(5-Phospho-D-ribosyl)anthranilate | cytosol | 2.4.2.18 | WP_068752427.1 | -
Phosphoribosylanthranilate isomerase (irreversible) | N-(5-Phospho-D-ribosyl)anthranilate => 1-(2-Carboxyphenylamino)-1-deoxy-D-ribulose 5-phosphate | cytosol | 5.3.1.24 | WP_068751348.1 | -
Indole-3-glycerol-phosphate synthase | 1-(2-Carboxyphenylamino)-1-deoxy-D-ribulose 5-phosphate + H+ => C'-(3-Indolyl)-glycerol 3-phosphate + CO2 + H2O | cytosol | 4.1.1.48 | WP_068751338.1 | -
Tryptophan synthase (indoleglycerol phosphate) | C'-(3-Indolyl)-glycerol 3-phosphate + L-Serine => Glyceraldehyde 3-phosphate + H2O + L-Tryptophan | cytosol | 4.2.1.20 | WP_068751339.1 and WP_078919572.1 | -
Tryptophan synthase (indoleglycerol phosphate) | C'-(3-Indolyl)-glycerol 3-phosphate => Glyceraldehyde 3-phosphate + Indole | cytosol | 4.2.1.20 | WP_068751339.1 and WP_078919572.1 | -
Tryptophan synthase (indole) | Indole + L-Serine => H2O + L-Tryptophan | cytosol | 4.2.1.20 | WP_068751339.1 and WP_078919572.1 | -
Phenylalanine transaminase | 2-Oxoglutarate + L-Phenylalanine <=> L-Glutamate + Phenylpyruvate | cytosol | 2.6.1.9 | WP_068751225.1 or WP_078920446.1 | -
Tyrosine transaminase | 2-Oxoglutarate + L-Tyrosine <=> 3-(4-Hydroxyphenyl)pyruvate + L-Glutamate | cytosol | 2.6.1.1, 2.6.1.5, 2.6.1.57 | WP_068751225.1 | -
Chorismate mutase | Chorismate => Prephenate | cytosol | 5.4.99.5 | WP_068750753.1 | -
Prephenate dehydrogenase | NAD+ + Prephenate => 3-(4-Hydroxyphenyl)pyruvate + CO2 + NADH | cytosol | 1.3.1.12 | WP_068750753.1 | -
Prephenate dehydratase | H+ + Prephenate => CO2 + H2O + Phenylpyruvate | cytosol | 4.2.1.91 | WP_078919797.1 | -

Subsystem: Tyrosine, Tryptophan, and Phenylalanine Metabolism